Organism: Selaginella moellendorffii
Source: MapMan bin assignment (PLAZA 5.0)

Genes assigned to this bin (1):
- SMO367G1003

MapMan bin: Protein biosynthesis > ribosome biogenesis > small ribosomal subunit (SSU) > SSU processome > pre-40S ribosomal subunit nuclear export > export factor (Ltv1)
Identifier: 17.1.3.2.2.1
Parent bin: Protein biosynthesis > ribosome biogenesis > small ribosomal subunit (SSU) > SSU processome > pre-40S ribosomal subunit nuclear export
